# Streptomycin biosynthesis - Providencia zhejiangensis
KEGG pathway pzn00521
Organism: Providencia zhejiangensis (Prokaryotes > Bacteria > Enterobacteria > Providencia)
Derived from the reference map by orthology, which does not show that the pathway is active here.
Only part of this genome's gene assignments is listed here.
Class: Metabolism > Biosynthesis of other secondary metabolites

Streptomycin is an aminocyclitol-aminoglycoside antibiotic produced by Streptomyces griseus. Streptomycin consists of aminocyclitol (streptidine), 6-deoxyhexose (streptose), and N-methyl-L-glucosamine moieties, which are formed by independent biosynthetic pathways. All of the moieties are derived from D-glucose. The streptidine moiety is synthesized via myo-inositol, which is then oxidized at C-1 and transaminated to give scyllo-inosamine. After phosphorylation, the compound is transamidinated by arginine. The same procedure is repeated at the C-3 position. The streptose moiety is made from D-glucose via a dTDP-glucose pathway. The exact biosynthetic route for the N-methyl-L-glucosamine moiety is unknown, though the biosynthetic gene cluster have been proposed.

dTDP-L-Rha biosynthesis, Glc-1P => dTDP-L-Rha (module M00793, partly present):
1) D-Glucose 1-phosphate => dTDP-glucose. dTTP + D-Glucose 1-phosphate <=> Diphosphate + dTDP-glucose (R02328, EC 2.7.7.24). Catalysed by glucose-1-phosphate thymidylyltransferase: rfbA (ACE2AM_18130).
2) dTDP-glucose => dTDP-4-oxo-6-deoxy-D-glucose. dTDP-glucose <=> dTDP-4-oxo-6-deoxy-D-glucose + H2O (R06513, EC 4.2.1.46). Catalysed by dTDP-glucose 4,6-dehydratase: rffG (ACE2AM_18135).
3) dTDP-4-oxo-6-deoxy-D-glucose => dTDP-4-dehydro-beta-L-rhamnose. Reaction R06514.
4) dTDP-4-dehydro-beta-L-rhamnose => dTDP-L-rhamnose. Reaction R02777.

Further reactions:
D-Glucose 1-phosphate <=> D-Glucose 6-phosphate (R08639, EC 5.4.2.2). Catalysed by phosphoglucomutase: pgm (ACE2AM_13540).
myo-Inositol => 2,4,6/3,5-Pentahydroxycyclohexanone. myo-Inositol + NAD+ <=> 2,4,6/3,5-Pentahydroxycyclohexanone + NADH + H+ (R01183, EC 1.1.1.18). Catalysed by myo-inositol 2-dehydrogenase / D-chiro-inositol 1-dehydrogenase: iolG (ACE2AM_06115).
